Sulfur relay system - Neisseria sp. KEM232
KEGG pathway nek04122
Organism: Neisseria sp. KEM232 (Prokaryotes > Bacteria > Betaproteobacteria > Neisseria)
Derived from the reference map by orthology, which does not show that the pathway is active here.
Class: Genetic Information Processing > Folding, sorting and degradation

## Interactions and regulation (reference wiring, genes placed by orthology)
Key: -> activation, -| inhibition, => induced expression, =| repressed expression, --- binding, -+- dissociation, ..> indirect effect, -/- lost interaction, ... state change.
iscS -> CGZ77_10045 [tusA]
moaD --- CGZ77_04280 [moeB]
moaD -> CGZ77_08460 [MOCS2B]
iscS -> CGZ77_04280 [moeB]

## Genes
iscS (CGZ77_04430): IscS subfamily cysteine desulfurase [K04487; EC 2.8.1.7]
CGZ77_10045: SirA family protein [K04085; EC 2.8.1.-]
CGZ77_11490: tRNA 2-thiouridine(34) synthase MnmA [K00566; EC 2.8.1.13]
CGZ77_08460: molybdopterin-converting factor chain 2 [K03635; EC 2.8.1.12]
CGZ77_08430: GTP 3',8-cyclase MoaA [K03639; EC 4.1.99.22]
moaD (CGZ77_08455): molybdopterin synthase sulfur carrier subunit [K03636]
CGZ77_04280: molybdopterin-synthase adenylyltransferase MoeB [K21029; EC 2.7.7.80]
moaC (CGZ77_08450): cyclic pyranopterin monophosphate synthase MoaC [K03637; EC 4.6.1.17]
moaB (CGZ77_08425): molybdenum cofactor biosynthesis protein [K03638; EC 2.7.7.75]
thiS (CGZ77_11780): thiamine biosynthesis protein ThiS [K03154]
